Organism: Coffea canephora
Source: MapMan bin assignment (PLAZA 5.0)

Polynucleotide phosphorylase (2):
Cc06_g21470, Cc07_g01920

Exoribonuclease (1):
Cc06_g02560

Endoribonuclease (1):
Cc07_g11500

Exo-/endoribonuclease (1):
Cc03_g13140

Endoribonuclease (2):
Cc01_g19470, Cc02_g35140

Exoribonuclease (1):
Cc05_g11660

Endoribonuclease (1):
Cc07_g17550

Endoribonuclease (1):
Cc07_g04610

Endoribonuclease (1):
Cc08_g09950

MapMan bin: RNA processing > organelle machinery > ribonuclease activities
Identifier: 16.11.1
Parent bin: RNA processing > organelle machinery
Child terms with annotated genes: RNA processing > organelle machinery > ribonuclease activities > polynucleotide phosphorylase (PNP) (2); RNA processing > organelle machinery > ribonuclease activities > exoribonuclease (RNase R) (1); RNA processing > organelle machinery > ribonuclease activities > endoribonuclease (RNase E) (1); RNA processing > organelle machinery > ribonuclease activities > exo-/endoribonuclease (RNase J) (1); RNA processing > organelle machinery > ribonuclease activities > endoribonuclease (CSP41) (2); RNA processing > organelle machinery > ribonuclease activities > exoribonuclease (ERIL) (1); RNA processing > organelle machinery > ribonuclease activities > endoribonuclease (MNU) (1); RNA processing > organelle machinery > ribonuclease activities > endoribonuclease (RNC3/4) (1); RNA processing > organelle machinery > ribonuclease activities > endoribonuclease (YbeY) (1)
